Pathway: Homologous recombination - Limosilactobacillus panis
KEGG pathway lpas03440
Organism: Limosilactobacillus panis (Prokaryotes > Bacteria > Bacilli > Limosilactobacillus)
Derived from the reference map by orthology, which does not show that the pathway is active here.
Class: Genetic Information Processing > Replication and repair

Homologous recombination (HR) is essential for the accurate repair of DNA double-strand breaks (DSBs), potentially lethal lesions. HR takes place in the late S-G2 phase of the cell cycle and involves the generation of a single-stranded region of DNA, followed by strand invasion, formation of a Holliday junction, DNA synthesis using the intact strand as a template, branch migration and resolution. It is investigated that RecA/Rad51 family proteins play a central role. The breast cancer susceptibility protein Brca2 and the RecQ helicase BLM (Bloom syndrome mutated) are tumor suppressors that maintain genome integrity, at least in part, through HR.

Genes:
  recJ (KZE55_04350): single-stranded-DNA-specific exonuclease RecJ [K07462; EC 3.1.-.-]
  ssb (KZE55_00040): single-stranded DNA-binding protein [K03111]
  recF (KZE55_00020): DNA replication/repair protein RecF [K03629]
  recO (KZE55_04940): DNA repair protein RecO [K03584]
  recR (KZE55_02570): recombination mediator RecR [K06187]
  recA (KZE55_03595): recombinase RecA [K03553]
  polA (KZE55_06810): DNA polymerase I [K02335; EC 2.7.7.7]
  ruvA (KZE55_03615): Holliday junction branch migration protein RuvA [K03550]
  ruvB (KZE55_03620): Holliday junction branch migration DNA helicase RuvB [K03551; EC 5.6.2.4]
  recG (KZE55_06355): ATP-dependent DNA helicase RecG [K03655; EC 5.6.2.4]
  KZE55_04120: ATP-dependent RecD-like DNA helicase [K03581; EC 3.1.11.5]
  dnaE (KZE55_04990): DNA polymerase III subunit alpha [K02337; EC 2.7.7.7]
  KZE55_04450: PolC-type DNA polymerase III [K03763; EC 2.7.7.7]
  dnaN (KZE55_00010): DNA polymerase III subunit beta [K02338; EC 2.7.7.7]
  dnaX (KZE55_02560): DNA polymerase III subunit gamma/tau [K02343; EC 2.7.7.7]
  holA (KZE55_04275): DNA polymerase III subunit delta [K02340; EC 2.7.7.7]
  holB (KZE55_02590): DNA polymerase III subunit delta' [K02341; EC 2.7.7.7]
  KZE55_02920: 3'-5' exonuclease [K02342; EC 2.7.7.7]
  priA (KZE55_06410): primosomal protein N' [K04066; EC 5.6.2.4]
